One subsystem of AGORA2 Bacillus kwashiorkori SIT6, a genome-scale metabolic model of Bacillus kwashiorkori SIT6, version 2.01: 101 reactions and 13 genes.

1. 1,3-propanediol dehydrogenase, reversible, EC 1.1.1.202
   3-Hydroxypropanal + H+ + NADH <-> Propane-1,3-diol + NAD+  (cytosol)
   Genes: BN1242_RS06580
   MetaNetX MNXR7174

2. myristoyl-cardiolipin synthase, EC 2.7.8.-
   2 Phosphatidylglycerol (ditetradecanoyl, n-C14:0) <-> cardiolipin (tetratetradecanoyl, n-C14:0) + Glycerol  (cytosol)
   Genes: BN1242_RS05255 or BN1242_RS03735
   MetaNetX MNXR94338

3. palmitoyl-cardiolipin synthase, EC 2.7.8.-
   2 Phosphatidylglycerol (dihexadecanoyl, n-C16:0) <-> cardiolipin (tetrahexadecanoyl, n-C16:0) + Glycerol  (cytosol)
   Genes: BN1242_RS03735 or BN1242_RS05255
   MetaNetX MNXR80553

4. stearoyl-cardiolipin synthase, EC 2.7.8.-
   2 Phosphatidylglycerol (dioctadecanoyl, n-C18:0) <-> cardiolipin (tetraoctadecanoyl, n-C18:0) + Glycerol  (cytosol)
   Genes: BN1242_RS05255 or BN1242_RS03735
   MetaNetX MNXR80555

5. anteisopentadecanoyl-cardiolipin synthase, EC 2.7.8.-
   2 Phosphatidylglycerol (12-methyl-tetradecanoyl, anteiso-C15) <-> cardiolipin (12-methyl-tetradecanoyl, anteiso-C15) + Glycerol  (cytosol)
   Genes: BN1242_RS03735 or BN1242_RS05255
   MetaNetX MNXR80560

6. anteisoheptadecanoyl-cardiolipin synthase, EC 2.7.8.-
   2 Phosphatidylglycerol (14-methyl-hexadecanoyl, anteiso-C17) <-> cardiolipin (14-methyl-hexadecanoyl, anteiso-C17) + Glycerol  (cytosol)
   Genes: BN1242_RS05255 or BN1242_RS03735
   MetaNetX MNXR80557

7. isotetradecanoyl-cardiolipin synthase, EC 2.7.8.-
   2 Phosphatidylglycerol (12-methyltridecanoyl, iso-C14) <-> cardiolipin (12-methyl-tridecanoyl, iso-C14) + Glycerol  (cytosol)
   Genes: BN1242_RS03735 or BN1242_RS05255
   MetaNetX MNXR80558

8. isopentadecanoyl-cardiolipin synthase, EC 2.7.8.-
   2 Phosphatidylglycerol (13-methyltetradecanoyl, iso-C15) <-> cardiolipin (13-methyl-tetradecanoyl, iso-C15) + Glycerol  (cytosol)
   Genes: BN1242_RS05255 or BN1242_RS03735
   MetaNetX MNXR80559

9. isohexadecanoyl-cardiolipin synthase, EC 2.7.8.-
   2 Phosphatidylglycerol (14-methylpentadecanoyl, iso-C16) <-> cardiolipin (14-methyl-pentadecanoyl, iso-C16) + Glycerol  (cytosol)
   Genes: BN1242_RS05255 or BN1242_RS03735
   MetaNetX MNXR80561

10. isoheptadecanoyl-cardiolipin synthase, EC 2.7.8.-
   2 Phosphatidylglycerol (15-methyl-hexadecanoyl, iso-C17) <-> cardiolipin (15-methyl-hexadecanoyl, iso-C17) + Glycerol  (cytosol)
   Genes: BN1242_RS05255 or BN1242_RS03735
   MetaNetX MNXR80556

11. diacylglycerol kinase (n-C12:0), EC 2.7.1.107
   1,2-Diacyl-sn-glycerol (didodecanoyl, n-C12:0) + ATP -> ADP + H+ + 1,2-didodecanoyl-sn-glycerol 3-phosphate  (cytosol)
   Genes: BN1242_RS10985
   MetaNetX MNXR94179

12. diacylglycerol kinase (n-C14:0), EC 2.7.1.107
   1,2-Diacyl-sn-glycerol (ditetradecanoyl, n-C14:0) + ATP -> ADP + H+ + 1,2-ditetradecanoyl-sn-glycerol 3-phosphate  (cytosol)
   Genes: BN1242_RS10985
   MetaNetX MNXR94180

13. diacylglycerol kinase (n-C14:1), EC 2.7.1.107
   1,2-Diacyl-sn-glycerol (ditetradec-7-enoyl, n-C14:1) + ATP -> ADP + H+ + 1,2-ditetradec-7-enoyl-sn-glycerol 3-phosphate  (cytosol)
   Genes: BN1242_RS10985
   MetaNetX MNXR94181

14. diacylglycerol kinase (n-C16:0), EC 2.7.1.107
   1,2-Diacyl-sn-glycerol (dihexadecanoyl, n-C16:0) + ATP -> ADP + H+ + 1,2-dihexadecanoyl-sn-glycerol 3-phosphate  (cytosol)
   Genes: BN1242_RS10985
   MetaNetX MNXR82117

15. diacylglycerol kinase (n-C16:1), EC 2.7.1.107
   1,2-Diacyl-sn-glycerol (dihexadec-9-enoyl, n-C16:1) + ATP -> ADP + H+ + 1,2-dihexadec-9-enoyl-sn-glycerol 3-phosphate  (cytosol)
   Genes: BN1242_RS10985
   MetaNetX MNXR94182

16. diacylglycerol kinase (n-C18:0), EC 2.7.1.107
   1,2-Diacyl-sn-glycerol (dioctadecanoyl, n-C18:0) + ATP -> ADP + H+ + 1,2-dioctadecanoyl-sn-glycerol 3-phosphate  (cytosol)
   Genes: BN1242_RS10985
   MetaNetX MNXR94183

17. cardiolipin hydrolase periplasm n C18 0
   H+ + 1,2-dioctadecanoyl-sn-glycerol 3-phosphate + Phosphatidylglycerol (dioctadecanoyl, n-C18:0) -> cardiolipin (tetraoctadecanoyl, n-C18:0) + H2O  (cytosol)
   MetaNetX MNXR82010

18. CDP-diacylglycerol synthetase (n-C18:0), EC 2.7.7.41
   CTP + H+ + 1,2-dioctadecanoyl-sn-glycerol 3-phosphate -> CDP-1,2-dioctadecanoylglycerol + Diphosphate  (cytosol)
   MetaNetX MNXR82154

19. Phosphatidylserine syntase (n-C18:0), EC 2.7.8.8
   CDP-1,2-dioctadecanoylglycerol + L-serine -> CMP + H+ + phosphatidylserine (dioctadecanoyl, n-C18:0)  (cytosol)
   Genes: BN1242_RS10785
   MetaNetX MNXR69817

20. Phosphatidylserine decarboxylase (n-C18:0), EC 4.1.1.65
   H+ + phosphatidylserine (dioctadecanoyl, n-C18:0) -> CO2 + phosphatidylethanolamine (dioctadecanoyl, n-C18:0)  (cytosol)
   Genes: BN1242_RS10790
   MetaNetX MNXR69806

21. diacylglycerol kinase (n-C18:1), EC 2.7.1.107
   1,2-Diacyl-sn-glycerol (dioctadec-11-enoyl, n-C18:1) + ATP -> ADP + H+ + 1,2-dioctadec-11-enoyl-sn-glycerol 3-phosphate  (cytosol)
   Genes: BN1242_RS10985
   MetaNetX MNXR94184

22. Glycerophosphodiester Phosphodiesterase (Glycerophosphocholine), EC 3.1.4.2, 3.1.4.46
   sn-Glycero-3-phosphocholine + H2O -> Choline + Glycerol 3-phosphate + H+  (cytosol)
   Genes: BN1242_RS11495
   Rhea 16064; KEGG R01030; MetaNetX MNXR100410

23. glycerol-3-phosphate acyltransferase (C12:0), EC 2.3.1.15
   Dodecanoyl-ACP (n-C12:0ACP) + Glycerol 3-phosphate -> 1-acyl-sn-glycerol 3-phosphate(2-) + acyl carrier protein  (cytosol)
   Genes: BN1242_RS01260 and unknown gene
   MetaNetX MNXR55513

24. 1-tetradecanoyl-sn-glycerol 3-phosphate O-acyltransferase (n-C12:0), EC 2.3.1.51
   1-acyl-sn-glycerol 3-phosphate(2-) + Dodecanoyl-ACP (n-C12:0ACP) -> acyl carrier protein + 1,2-didodecanoyl-sn-glycerol 3-phosphate  (cytosol)
   Genes: BN1242_RS11955
   MetaNetX MNXR68311

25. glycerol-3-phosphate acyltransferase (C14:0), EC 2.3.1.15
   Glycerol 3-phosphate + Myristoyl-ACP (n-C14:0ACP) -> 1-tetradecanoyl-sn-glycerol 3-phosphate + acyl carrier protein  (cytosol)
   Genes: unknown gene and BN1242_RS01260
   MetaNetX MNXR69065

26. myristoyl-1-acylglycerol-3-phosphate O-acyltransferase, EC 2.3.1.51
   1-tetradecanoyl-sn-glycerol 3-phosphate + Tetradecanoyl-CoA (n-C14:0CoA) -> CoA + 1,2-ditetradecanoyl-sn-glycerol 3-phosphate  (cytosol)
   Genes: BN1242_RS11955
   MetaNetX MNXR94333

27. 1-tetradecanoyl-sn-glycerol 3-phosphate O-acyltransferase (n-C14:0), EC 2.3.1.51
   1-tetradecanoyl-sn-glycerol 3-phosphate + Myristoyl-ACP (n-C14:0ACP) -> acyl carrier protein + 1,2-ditetradecanoyl-sn-glycerol 3-phosphate  (cytosol)
   Genes: BN1242_RS11955
   MetaNetX MNXR81582

28. glycerol-3-phosphate acyltransferase (C14:1), EC 2.3.1.15
   Glycerol 3-phosphate + cis-tetradec-7-enoyl-[acyl-carrier protein] (n-C14:1) -> 1-tetradec-7-enoyl-sn-glycerol 3-phosphate + acyl carrier protein  (cytosol)
   Genes: unknown gene and BN1242_RS01260
   MetaNetX MNXR69066

29. 1-tetradec-7-enoyl-sn-glycerol 3-phosphate O-acyltransferase (n-C14:1), EC 2.3.1.51
   1-tetradec-7-enoyl-sn-glycerol 3-phosphate + cis-tetradec-7-enoyl-[acyl-carrier protein] (n-C14:1) -> acyl carrier protein + 1,2-ditetradec-7-enoyl-sn-glycerol 3-phosphate  (cytosol)
   Genes: BN1242_RS11955
   MetaNetX MNXR68313

30. glycerol-3-phosphate acyltransferase (C16:0), EC 2.3.1.15
   Glycerol 3-phosphate + Palmitoyl-ACP (n-C16:0ACP) -> 1-hexadecanoyl-sn-glycerol 3-phosphate + acyl carrier protein  (cytosol)
   Genes: unknown gene and BN1242_RS01260
   MetaNetX MNXR69067

31. palmitoyl-1-acylglycerol-3-phosphate O-acyltransferase, EC 2.3.1.51
   1-hexadecanoyl-sn-glycerol 3-phosphate + Palmitoyl-CoA (n-C16:0CoA) -> CoA + 1,2-dihexadecanoyl-sn-glycerol 3-phosphate  (cytosol)
   Genes: BN1242_RS11955
   MetaNetX MNXR94332

32. 1-hexadecanoyl-sn-glycerol 3-phosphate O-acyltransferase (n-C16:0), EC 2.3.1.51
   1-hexadecanoyl-sn-glycerol 3-phosphate + Palmitoyl-ACP (n-C16:0ACP) -> acyl carrier protein + 1,2-dihexadecanoyl-sn-glycerol 3-phosphate  (cytosol)
   Genes: BN1242_RS11955
   MetaNetX MNXR81583

33. glycerol-3-phosphate acyltransferase (C16:1), EC 2.3.1.15
   Glycerol 3-phosphate + cis-hexadec-9-enoyl-[acyl-carrier protein] (n-C16:1) -> 1-hexadec-9-enoyl-sn-glycerol 3-phosphate + acyl carrier protein  (cytosol)
   Genes: BN1242_RS01260 and unknown gene
   MetaNetX MNXR82925

34. 1-hexadec-7-enoyl-sn-glycerol 3-phosphate O-acyltransferase (n-C16:1), EC 2.3.1.51
   1-hexadec-9-enoyl-sn-glycerol 3-phosphate + cis-hexadec-9-enoyl-[acyl-carrier protein] (n-C16:1) -> acyl carrier protein + 1,2-dihexadec-9-enoyl-sn-glycerol 3-phosphate  (cytosol)
   Genes: BN1242_RS11955
   MetaNetX MNXR81585

35. glycerol-3-phosphate acyltransferase (C18:0), EC 2.3.1.15
   Glycerol 3-phosphate + Octadecanoyl-ACP (n-C18:0ACP) -> 1-octadecanoyl-sn-glycerol 3-phosphate + acyl carrier protein  (cytosol)
   Genes: BN1242_RS01260 and unknown gene
   MetaNetX MNXR82926

36. stearoyl-1-acylglycerol-3-phosphate O-acyltransferase, EC 2.3.1.51
   1-octadecanoyl-sn-glycerol 3-phosphate + Stearoyl-CoA (n-C18:0CoA) -> CoA + 1,2-dioctadecanoyl-sn-glycerol 3-phosphate  (cytosol)
   Genes: BN1242_RS11955
   MetaNetX MNXR94334

37. 1-octadecanoyl-sn-glycerol 3-phosphate O-acyltransferase (n-C18:0), EC 2.3.1.51
   1-octadecanoyl-sn-glycerol 3-phosphate + Octadecanoyl-ACP (n-C18:0ACP) -> acyl carrier protein + 1,2-dioctadecanoyl-sn-glycerol 3-phosphate  (cytosol)
   Genes: BN1242_RS11955
   MetaNetX MNXR81586

38. glycerol-3-phosphate acyltransferase (C18:1), EC 2.3.1.15
   Glycerol 3-phosphate + cis-octadec-11-enoyl-[acyl-carrier protein] (n-C18:1) -> 1-octadec-11-enoyl-sn-glycerol 3-phosphate + acyl carrier protein  (cytosol)
   Genes: unknown gene and BN1242_RS01260
   MetaNetX MNXR82928

39. 1-octadec-7-enoyl-sn-glycerol 3-phosphate O-acyltransferase (n-C18:1), EC 2.3.1.51
   1-octadec-11-enoyl-sn-glycerol 3-phosphate + cis-octadec-11-enoyl-[acyl-carrier protein] (n-C18:1) -> acyl carrier protein + 1,2-dioctadec-11-enoyl-sn-glycerol 3-phosphate  (cytosol)
   Genes: BN1242_RS11955
   MetaNetX MNXR81588

40. anteisopentadecanoyl-glycerol-3-phosphate O-acyltransferase, EC 2.3.1.15
   fa4coa,Anteiso-C15:0 CoA Anteisopentadecanoyl-CoA + Glycerol 3-phosphate + H+ -> 1-anteisopentadecanoyl-sn-glycerol 3-phosphate (12-methyl-tetradecanoyl, anteiso-C15) + CoA  (cytosol)
   Genes: BN1242_RS01260 and unknown gene
   MetaNetX MNXR28666

41. anteisopentadecanoyl-1-acylglycerol-3-phosphate O-acyltransferase, EC 2.3.1.51
   1-anteisopentadecanoyl-sn-glycerol 3-phosphate (12-methyl-tetradecanoyl, anteiso-C15) + fa4coa,Anteiso-C15:0 CoA Anteisopentadecanoyl-CoA -> CoA + H+ + 1,2-dianteisopentadecanoyl-sn-glycerol 3-phosphate (12-methyl-tetradecanoyl, anteiso-C15)  (cytosol)
   Genes: BN1242_RS11955
   MetaNetX MNXR28675

42. anteisoheptadecanoyl-glycerol-3-phosphate O-acyltransferase, EC 2.3.1.15
   fa12coa,Anteiso-C17:0 CoA Anteisoheptadecanoyl-CoA + Glycerol 3-phosphate -> 1-anteisoheptadecanoyl-sn-glycerol 3-phosphate (14-methyl-hexadecanoyl, anteiso-C17) + CoA  (cytosol)
   Genes: BN1242_RS01260 and unknown gene
   MetaNetX MNXR28663

43. anteisoheptadecanoyl-1-acylglycerol-3-phosphate O-acyltransferase, EC 2.3.1.51
   1-anteisoheptadecanoyl-sn-glycerol 3-phosphate (14-methyl-hexadecanoyl, anteiso-C17) + fa12coa,Anteiso-C17:0 CoA Anteisoheptadecanoyl-CoA -> CoA + 1,2-dianteisoheptadecanoyl-sn-glycerol 3-phosphate (14-methyl-hexadecanoyl, anteiso-C17)  (cytosol)
   Genes: BN1242_RS11955
   MetaNetX MNXR28671

44. anteisoheptadecanoyl-phosphatidate cytidylyltransferase, EC 2.7.7.41
   CTP + H+ + 1,2-dianteisoheptadecanoyl-sn-glycerol 3-phosphate (14-methyl-hexadecanoyl, anteiso-C17) -> CDP-1,2-dianteisoheptadecanoylglycerol (14-methyl-hexadecanoyl, anteiso-C17) + Diphosphate  (cytosol)
   MetaNetX MNXR80502

45. anteisoheptadecanoyl-CDPdiacylglycerolsn-glycerol-3-phosphate 3-phosphatidyltransferase, EC 2.7.8.5
   CDP-1,2-dianteisoheptadecanoylglycerol (14-methyl-hexadecanoyl, anteiso-C17) + Glycerol 3-phosphate -> CMP + H+ + Phosphatidylglycerophosphate (14-methyl-hexadecanoyl, anteiso-C17)  (cytosol)
   MetaNetX MNXR28717

46. anteisoheptadecanoyl-Phosphatidylglycerophosphate phosphohydrolase, EC 3.1.3.27
   H2O + Phosphatidylglycerophosphate (14-methyl-hexadecanoyl, anteiso-C17) -> Phosphatidylglycerol (14-methyl-hexadecanoyl, anteiso-C17) + phosphate  (cytosol)
   MetaNetX MNXR28723

47. anteisoheptadecanoyl-CDPdiacylglycerol-serine O-phosphatidyltransferase, EC 2.7.8.8
   CDP-1,2-dianteisoheptadecanoylglycerol (14-methyl-hexadecanoyl, anteiso-C17) + L-serine -> CMP + H+ + Phosphatidylserine (14-methyl-hexadecanoyl, anteiso-C17)  (cytosol)
   Genes: BN1242_RS10785
   MetaNetX MNXR28684

48. anteisoheptadecanoyl-phosphatidylserine decarboxylase, EC 4.1.1.65
   H+ + Phosphatidylserine (14-methyl-hexadecanoyl, anteiso-C17) -> CO2 + Phosphatidylethanolamine (14-methyl-hexadecanoyl, anteiso-C17)  (cytosol)
   Genes: BN1242_RS10790
   MetaNetX MNXR28690

49. anteisoheptadecanoyl-phosphatidic acid phosphatase, EC 3.1.3.4
   H2O + 1,2-dianteisoheptadecanoyl-sn-glycerol 3-phosphate (14-methyl-hexadecanoyl, anteiso-C17) -> 1,2-Dianteisoheptadecanoyl-sn-glycerol + phosphate  (cytosol)
   MetaNetX MNXR28696

50. anteisoheptadecanoyl-UDP-glucosyltransferase (monoglucosyl)
   1,2-Dianteisoheptadecanoyl-sn-glycerol + UDPglucose <-> H+ + Monoglucosyl-1,2 dianteisoheptadecanoylglycerol + UDP  (cytosol)
   MetaNetX MNXR80529

51. anteisoheptadecanoyl-UDP-glucosyltransferase (diglucosyl)
   Monoglucosyl-1,2 dianteisoheptadecanoylglycerol + UDPglucose <-> Diglucosyl-1,2 dianteisoheptadecanoylglycerol + H+ + UDP  (cytosol)
   MetaNetX MNXR80520

52. anteisoheptadecanoyl-Diacylglycerol kinase, EC 2.7.1.107
   1,2-Dianteisoheptadecanoyl-sn-glycerol + ATP -> ADP + H+ + 1,2-dianteisoheptadecanoyl-sn-glycerol 3-phosphate (14-methyl-hexadecanoyl, anteiso-C17)  (cytosol)
   Genes: BN1242_RS10985
   MetaNetX MNXR28711

53. isotetradecanoyl-glycerol-3-phosphate O-acyltransferase, EC 2.3.1.15
   Glycerol 3-phosphate + H+ + fa1coa,Iso-C14:0 CoA Isotetradecanoyl-CoA -> 1-isotetradecanoyl-sn-glycerol 3-phosphate (12-methyl-tridecanoyl, iso-C14) + CoA  (cytosol)
   Genes: unknown gene and BN1242_RS01260
   MetaNetX MNXR28664

54. isotetradecanoyl-1-acylglycerol-3-phosphate O-acyltransferase, EC 2.3.1.51
   1-isotetradecanoyl-sn-glycerol 3-phosphate (12-methyl-tridecanoyl, iso-C14) + fa1coa,Iso-C14:0 CoA Isotetradecanoyl-CoA -> CoA + H+ + 1,2-diisotetradecanoyl-sn-glycerol 3-phosphate (12-methyl-tridecanoyl, iso-C14)  (cytosol)
   Genes: BN1242_RS11955
   MetaNetX MNXR28673

55. isopentadecanoyl-glycerol-3-phosphate O-acyltransferase, EC 2.3.1.15
   Glycerol 3-phosphate + H+ + fa3coa,Iso-C15:0 CoA Isopentadecanoyl-CoA -> 1-isopentadecanoyl-sn-glycerol 3-phosphate (13-methyl-tetradecanoyl, iso-C15) + CoA  (cytosol)
   Genes: BN1242_RS01260 and unknown gene
   MetaNetX MNXR28665

56. isopentadecanoyl-1-acylglycerol-3-phosphate O-acyltransferase, EC 2.3.1.51
   1-isopentadecanoyl-sn-glycerol 3-phosphate (13-methyl-tetradecanoyl, iso-C15) + fa3coa,Iso-C15:0 CoA Isopentadecanoyl-CoA -> CoA + H+ + 1,2-diisopentadecanoyl-sn-glycerol 3-phosphate (13-methyl-tetradecanoyl, iso-C15)  (cytosol)
   Genes: BN1242_RS11955
   MetaNetX MNXR28674

57. isohexadecanoyl-glycerol-3-phosphate O-acyltransferase, EC 2.3.1.15
   Glycerol 3-phosphate + H+ + fa6coa,Iso-C16:0 CoA Isohexadecanoyl-CoA -> 1-isohexadecanoyl-sn-glycerol 3-phosphate (14-methyl-pentadecanoyl, iso-C16) + CoA  (cytosol)
   Genes: BN1242_RS01260 and unknown gene
   MetaNetX MNXR28667

58. isohexadecanoyl-1-acylglycerol-3-phosphate O-acyltransferase, EC 2.3.1.51
   1-isohexadecanoyl-sn-glycerol 3-phosphate (14-methyl-pentadecanoyl, iso-C16) + fa6coa,Iso-C16:0 CoA Isohexadecanoyl-CoA -> CoA + H+ + 1,2-diisohexadecanoyl-sn-glycerol 3-phosphate (14-methyl-pentadecanoyl, iso-C16)  (cytosol)
   Genes: BN1242_RS11955
   MetaNetX MNXR28676

59. isoheptadecanoyl-glycerol-3-phosphate O-acyltransferase, EC 2.3.1.15
   Glycerol 3-phosphate + fa11coa, Iso-C17:0 CoA Isoheptadecanoyl-CoA -> 1-isoheptadecanoyl-sn-glycerol 3-phosphate (15-methyl-hexadecanoyl, iso-C17) + CoA  (cytosol)
   Genes: unknown gene and BN1242_RS01260
   MetaNetX MNXR28662

60. isoheptadecanoyl-1-acylglycerol-3-phosphate O-acyltransferase, EC 2.3.1.51
   1-isoheptadecanoyl-sn-glycerol 3-phosphate (15-methyl-hexadecanoyl, iso-C17) + fa11coa, Iso-C17:0 CoA Isoheptadecanoyl-CoA -> CoA + 1,2-diisoheptadecanoyl-sn-glycerol 3-phosphate (15-methyl-hexadecanoyl, iso-C17)  (cytosol)
   Genes: BN1242_RS11955
   MetaNetX MNXR28672

61. isoheptadecanoyl-phosphatidate cytidylyltransferase, EC 2.7.7.41
   CTP + H+ + 1,2-diisoheptadecanoyl-sn-glycerol 3-phosphate (15-methyl-hexadecanoyl, iso-C17) -> CDP-1,2-diisoheptadecanoylglycerol (15-methyl-hexadecanoyl, iso-C17) + Diphosphate  (cytosol)
   MetaNetX MNXR80501

62. isoheptadecanoyl-CDPdiacylglycerolsn-glycerol-3-phosphate 3-phosphatidyltransferase, EC 2.7.8.5
   CDP-1,2-diisoheptadecanoylglycerol (15-methyl-hexadecanoyl, iso-C17) + Glycerol 3-phosphate -> CMP + H+ + Phosphatidylglycerophosphate (15-methyl-hexadecanoyl, iso-C17)  (cytosol)
   MetaNetX MNXR28716

63. isoheptadecanoyl-Phosphatidylglycerophosphate phosphohydrolase, EC 3.1.3.27
   H2O + Phosphatidylglycerophosphate (15-methyl-hexadecanoyl, iso-C17) -> Phosphatidylglycerol (15-methyl-hexadecanoyl, iso-C17) + phosphate  (cytosol)
   MetaNetX MNXR28722

64. isoheptadecanoyl-CDPdiacylglycerol-serine O-phosphatidyltransferase, EC 2.7.8.8
   CDP-1,2-diisoheptadecanoylglycerol (15-methyl-hexadecanoyl, iso-C17) + L-serine -> CMP + H+ + Phosphatidylserine (15-methyl-hexadecanoyl, iso-C17)  (cytosol)
   Genes: BN1242_RS10785
   MetaNetX MNXR28683

65. isoheptadecanoyl-phosphatidylserine decarboxylase, EC 4.1.1.65
   H+ + Phosphatidylserine (15-methyl-hexadecanoyl, iso-C17) -> CO2 + Phosphatidylethanolamine (15-methyl-hexadecanoyl, iso-C17)  (cytosol)
   Genes: BN1242_RS10790
   MetaNetX MNXR28689

66. isoheptadecanoyl-phosphatidic acid phosphatase, EC 3.1.3.4
   H2O + 1,2-diisoheptadecanoyl-sn-glycerol 3-phosphate (15-methyl-hexadecanoyl, iso-C17) -> 1,2-Diisoheptadecanoyl-sn-glycerol + phosphate  (cytosol)
   MetaNetX MNXR28695

67. isoheptadecanoyl-Diacylglycerol kinase, EC 2.7.1.107
   1,2-Diisoheptadecanoyl-sn-glycerol + ATP -> ADP + H+ + 1,2-diisoheptadecanoyl-sn-glycerol 3-phosphate (15-methyl-hexadecanoyl, iso-C17)  (cytosol)
   Genes: BN1242_RS10985
   MetaNetX MNXR28710

68. glycerol-3-phosphate cytidylyltransferase, EC 2.7.7.39
   CTP + Glycerol 3-phosphate + H+ -> CDPglycerol + Diphosphate  (cytosol)
   Genes: BN1242_RS08155
   MetaNetX MNXR99874

69. Glycerol-3-Phosphate Dehydrogenase (NAD), EC 1.1.1.94
   Glycerol 3-phosphate + NAD+ <-> Dihydroxyacetone phosphate + H+ + NADH  (cytosol)
   Genes: BN1242_RS11985
   MetaNetX MNXR2438

70. Alkaline Phosphatase, EC 3.1.3.1
   Dihydroxyacetone phosphate + H2O -> glycerone + phosphate  (cytosol)
   Genes: BN1242_RS07585
   MetaNetX MNXR662

71. glycerol-3-phosphate dehydrogenase (NADP), EC 1.1.1.94
   Glycerol 3-phosphate + NADP+ -> Dihydroxyacetone phosphate + H+ + NADPH  (cytosol)
   Genes: BN1242_RS11985
   Rhea 11099; KEGG R00844; MetaNetX MNXR99877

72. glycerol-3-phosphate dehydrogenase (ubiquinone-8), EC 1.1.99.5
   Glycerol 3-phosphate + Ubiquinone-8 -> Dihydroxyacetone phosphate + Ubiquinol-8  (cytosol)
   Genes: BN1242_RS02190
   MetaNetX MNXR69074

73. glycerol-3-phosphate dehydrogenase (menaquinone-8), EC 1.1.99.5
   Glycerol 3-phosphate + Menaquinone 8 -> Dihydroxyacetone phosphate + Menaquinol 8  (cytosol)
   Genes: BN1242_RS02190
   MetaNetX MNXR26706

74. glycerol-3-phosphate dehydrogenase (demethylmenaquinone-8), EC 1.1.99.5
   2-Demethylmenaquinone 8 + Glycerol 3-phosphate -> 2-Demethylmenaquinol 8 + Dihydroxyacetone phosphate  (cytosol)
   Genes: BN1242_RS02190
   MetaNetX MNXR69075

75. glycerol 3 phosphate dehydrogenase FAD irreversible
   FAD + Glycerol 3-phosphate -> Dihydroxyacetone phosphate + FADH2  (cytosol)
   Genes: BN1242_RS02190

76. Glycerophosphodiester phosphodiesterase (Glycerophosphoethanolamine), EC 3.1.4.46
   sn-Glycero-3-phosphoethanolamine + H2O -> Ethanolamine + Glycerol 3-phosphate + H+  (cytosol)
   Genes: BN1242_RS11495
   MetaNetX MNXR2803

77. Glycerophosphodiester phosphodiesterase (Glycerophosphoglycerol), EC 3.1.4.46
   Glycerophosphoglycerol + H2O -> Glycerol 3-phosphate + Glycerol + H+  (cytosol)
   Genes: BN1242_RS11495
   MetaNetX MNXR69183

78. anteisopentadecanoyl-Diacylglycerol kinase, EC 2.7.1.107
   1,2-Dianteisopentadecanoyl-sn-glycerol + ATP -> ADP + H+ + 1,2-dianteisopentadecanoyl-sn-glycerol 3-phosphate (12-methyl-tetradecanoyl, anteiso-C15)  (cytosol)
   Genes: BN1242_RS10985
   MetaNetX MNXR28714

79. isohexadecanoyl-Diacylglycerol kinase, EC 2.7.1.107
   1,2-Diisohexadecanoyl-sn-glycerol + ATP -> ADP + H+ + 1,2-diisohexadecanoyl-sn-glycerol 3-phosphate (14-methyl-pentadecanoyl, iso-C16)  (cytosol)
   Genes: BN1242_RS10985
   MetaNetX MNXR28715

80. isopentadecanoyl-Diacylglycerol kinase, EC 2.7.1.107
   1,2-Diisopentadecanoyl-sn-glycerol + ATP -> ADP + H+ + 1,2-diisopentadecanoyl-sn-glycerol 3-phosphate (13-methyl-tetradecanoyl, iso-C15)  (cytosol)
   Genes: BN1242_RS10985
   MetaNetX MNXR28713

81. isotetradecanoyl-Diacylglycerol kinase, EC 2.7.1.107
   1,2-Diisotetradecanoyl-sn-glycerol + ATP -> ADP + H+ + 1,2-diisotetradecanoyl-sn-glycerol 3-phosphate (12-methyl-tridecanoyl, iso-C14)  (cytosol)
   Genes: BN1242_RS10985
   MetaNetX MNXR28712

82. Phosphatidylserine syntase (n-C12:0), EC 2.7.8.8
   CDP-1,2-didodecanoylglycerol + L-serine -> CMP + H+ + phosphatidylserine (didodecanoyl, n-C12:0)  (cytosol)
   Genes: BN1242_RS10785
   MetaNetX MNXR69812

83. Phosphatidylserine decarboxylase (n-C12:0), EC 4.1.1.65
   H+ + phosphatidylserine (didodecanoyl, n-C12:0) -> CO2 + phosphatidylethanolamine (didodecanoyl, n-C12:0)  (cytosol)
   Genes: BN1242_RS10790
   MetaNetX MNXR84034

84. Phosphatidylserine syntase (n-C14:0), EC 2.7.8.8
   CDP-1,2-ditetradecanoylglycerol + L-serine -> CMP + H+ + phosphatidylserine (ditetradecanoyl, n-C14:0)  (cytosol)
   Genes: BN1242_RS10785
   MetaNetX MNXR69813

85. Phosphatidylserine decarboxylase (n-C14:0), EC 4.1.1.65
   H+ + phosphatidylserine (ditetradecanoyl, n-C14:0) -> CO2 + phosphatidylethanolamine (ditetradecanoyl, n-C14:0)  (cytosol)
   Genes: BN1242_RS10790
   MetaNetX MNXR69802

86. Phosphatidylserine syntase (n-C14:1), EC 2.7.8.8
   CDP-1,2-ditetradec-7-enoylglycerol + L-serine -> CMP + H+ + phosphatidylserine (ditetradec-7-enoyl, n-C14:1)  (cytosol)
   Genes: BN1242_RS10785
   MetaNetX MNXR69814

87. Phosphatidylserine decarboxylase (n-C14:1), EC 4.1.1.65
   H+ + phosphatidylserine (ditetradec-7-enoyl, n-C14:1) -> CO2 + phosphatidylethanolamine (ditetradec-7-enoyl, n-C14:1)  (cytosol)
   Genes: BN1242_RS10790
   MetaNetX MNXR94266

88. Phosphatidylserine syntase (n-C16:0), EC 2.7.8.8
   CDP-1,2-dihexadecanoylglycerol + L-serine -> CMP + H+ + phosphatidylserine (dihexadecanoyl, n-C16:0)  (cytosol)
   Genes: BN1242_RS10785
   MetaNetX MNXR69815

89. Phosphatidylserine decarboxylase (n-C16:0), EC 4.1.1.65
   H+ + phosphatidylserine (dihexadecanoyl, n-C16:0) -> CO2 + phosphatidylethanolamine (dihexadecanoyl, n-C16:0)  (cytosol)
   Genes: BN1242_RS10790
   MetaNetX MNXR69804

90. Phosphatidylserine syntase (n-C16:1), EC 2.7.8.8
   CDP-1,2-dihexadec-9-enoylglycerol + L-serine -> CMP + H+ + phosphatidylserine (dihexadec-9-enoyl, n-C16:1)  (cytosol)
   Genes: BN1242_RS10785
   MetaNetX MNXR69816

91. Phosphatidylserine decarboxylase (n-C16:1), EC 4.1.1.65
   H+ + phosphatidylserine (dihexadec-9-enoyl, n-C16:1) -> CO2 + phosphatidylethanolamine (dihexadec-9enoyl, n-C16:1)  (cytosol)
   Genes: BN1242_RS10790
   MetaNetX MNXR84036

92. Phosphatidylserine syntase (n-C18:1), EC 2.7.8.8
   CDP-1,2-dioctadec-11-enoylglycerol + L-serine -> CMP + H+ + phosphatidylserine (dioctadec-11-enoyl, n-C18:1)  (cytosol)
   Genes: BN1242_RS10785
   MetaNetX MNXR69818

93. Phosphatidylserine decarboxylase (n-C18:1), EC 4.1.1.65
   H+ + phosphatidylserine (dioctadec-11-enoyl, n-C18:1) -> CO2 + phosphatidylethanolamine (dioctadec-11-enoyl, n-C18:1)  (cytosol)
   Genes: BN1242_RS10790
   MetaNetX MNXR69807

94. anteisopentadecanoyl-CDPdiacylglycerol-serine O-phosphatidyltransferase, EC 2.7.8.8
   CDP-1,2-dianteisopentadecanoylglycerol (12-methyl-tetradecanoyl, anteiso-C15) + L-serine -> CMP + H+ + Phosphatidylserine (12-methyl-tetradecanoyl, anteiso-C15)  (cytosol)
   Genes: BN1242_RS10785
   MetaNetX MNXR28687

95. anteisopentadecanoyl-phosphatidylserine decarboxylase, EC 4.1.1.65
   H+ + Phosphatidylserine (12-methyl-tetradecanoyl, anteiso-C15) -> CO2 + Phosphatidylethanolamine (12-methyl-tetradecanoyl, anteiso-C15)  (cytosol)
   Genes: BN1242_RS10790
   MetaNetX MNXR28693

96. isotetradecanoyl-CDPdiacylglycerol-serine O-phosphatidyltransferase, EC 2.7.8.8
   CDP-1,2-diisotetradecanoylglycerol (12-methyl-tridecanoyl, iso-C14) + L-serine -> CMP + H+ + Phosphatidylserine (12-methyl-tridecanoyl, iso-C14)  (cytosol)
   Genes: BN1242_RS10785
   MetaNetX MNXR28685

97. isotetradecanoyl-phosphatidylserine decarboxylase, EC 4.1.1.65
   H+ + Phosphatidylserine (12-methyl-tridecanoyl, iso-C14) -> CO2 + Phosphatidylethanolamine (12-methyl-tridecanoyl, iso-C14)  (cytosol)
   Genes: BN1242_RS10790
   MetaNetX MNXR28691

98. isopentadecanoyl-CDPdiacylglycerol-serine O-phosphatidyltransferase, EC 2.7.8.8
   CDP-1,2-diisopentadecanoylglycerol (13-methyl-tetradecanoyl, iso-C15) + L-serine -> CMP + H+ + Phosphatidylserine (13-methyl-tetradecanoyl, iso-C15)  (cytosol)
   Genes: BN1242_RS10785
   MetaNetX MNXR28686

99. isopentadecanoyl-phosphatidylserine decarboxylase, EC 4.1.1.65
   H+ + Phosphatidylserine (13-methyl-tetradecanoyl, iso-C15) -> CO2 + Phosphatidylethanolamine (13-methyl-tetradecanoyl, iso-C15)  (cytosol)
   Genes: BN1242_RS10790
   MetaNetX MNXR28692

100. isohexadecanoyl-CDPdiacylglycerol-serine O-phosphatidyltransferase, EC 2.7.8.8
   CDP-1,2-diisohexadecanoylglycerol (14-methyl-pentadecanoyl, iso-C16) + L-serine -> CMP + H+ + Phosphatidylserine (14-methyl-pentadecanoyl, iso-C16)  (cytosol)
   Genes: BN1242_RS10785
   MetaNetX MNXR28688

101. isohexadecanoyl-phosphatidylserine decarboxylase, EC 4.1.1.65
   H+ + Phosphatidylserine (14-methyl-pentadecanoyl, iso-C16) -> CO2 + Phosphatidylethanolamine (14-methyl-pentadecanoyl, iso-C16)  (cytosol)
   Genes: BN1242_RS10790
   MetaNetX MNXR28694

Subsystem: Glycerophospholipid metabolism